A KEGG organism pathway
Organism: Burkholderia vietnamiensis G4 (Prokaryotes > Bacteria > Betaproteobacteria > Burkholderia)
Genes are placed on KEGG's reference pathway by orthology. The organism may not use every step.

Reaction sequence 1
Step 1: Acetyl-CoA + Oxaloacetate <=> Citrate. Citrate + CoA <=> Acetyl-CoA + H2O + Oxaloacetate (R00351, EC 2.3.3.1). Catalysed by citrate synthase: Bcep1808_4415, Bcep1808_2610.
Step 2: Citrate <=> Isocitrate. Citrate <=> cis-Aconitate + H2O (R01325, EC 4.2.1.3). Catalysed by aconitate hydratase: Bcep1808_4404; aconitate hydratase 2 / 2-methylisocitrate dehydratase: Bcep1808_5672. Then: Isocitrate <=> cis-Aconitate + H2O (R01900, EC 4.2.1.3). Catalysed by aconitate hydratase: Bcep1808_4404; aconitate hydratase 2 / 2-methylisocitrate dehydratase: Bcep1808_5672. Alternatively: Citrate <=> Isocitrate (R01324, EC 4.2.1.3). Catalysed by aconitate hydratase: Bcep1808_4404; aconitate hydratase 2 / 2-methylisocitrate dehydratase: Bcep1808_5672.
Step 3: Isocitrate => 2-Oxoglutarate. Isocitrate + NADP+ <=> Oxalosuccinate + NADPH + H+ (R01899, EC 1.1.1.42). Catalysed by isocitrate dehydrogenase: Bcep1808_2601, Bcep1808_2602. Then: Oxalosuccinate <=> 2-Oxoglutarate + CO2 (R00268, EC 1.1.1.42). Catalysed by isocitrate dehydrogenase: Bcep1808_2601, Bcep1808_2602. Alternatively: Isocitrate + NADP+ <=> 2-Oxoglutarate + CO2 + NADPH + H+ (R00267, EC 1.1.1.42). Catalysed by isocitrate dehydrogenase: Bcep1808_2601, Bcep1808_2602.
Step 4: 2-Oxoglutarate + Enzyme N6-(lipoyl)lysine => [Dihydrolipoyllysine-residue succinyltransferase] S-succinyldihydrolipoyllysine. 2-Oxoglutarate + Thiamin diphosphate <=> 3-Carboxy-1-hydroxypropyl-ThPP + CO2 (R00621, EC 1.2.4.2). Catalysed by 2-oxoglutarate dehydrogenase E1 component: Bcep1808_1474. Then: 3-Carboxy-1-hydroxypropyl-ThPP + Enzyme N6-(lipoyl)lysine <=> [Dihydrolipoyllysine-residue succinyltransferase] S-succinyldihydrolipoyllysine + Thiamin diphosphate (R03316, EC 1.2.4.2). Catalysed by 2-oxoglutarate dehydrogenase E1 component: Bcep1808_1474. Alternatively: 2-Oxoglutarate + Enzyme N6-(lipoyl)lysine <=> [Dihydrolipoyllysine-residue succinyltransferase] S-succinyldihydrolipoyllysine + CO2 (R01700, EC 1.2.4.2). Catalysed by 2-oxoglutarate dehydrogenase E1 component: Bcep1808_1474.
Step 5: [Dihydrolipoyllysine-residue succinyltransferase] S-succinyldihydrolipoyllysine <=> Succinyl-CoA + Enzyme N6-(dihydrolipoyl)lysine. Succinyl-CoA + Enzyme N6-(dihydrolipoyl)lysine <=> CoA + [Dihydrolipoyllysine-residue succinyltransferase] S-succinyldihydrolipoyllysine (R02570, EC 2.3.1.61). Catalysed by 2-oxoglutarate dehydrogenase E2 component (dihydrolipoamide succinyltransferase): Bcep1808_1475.
Step 6: Enzyme N6-(dihydrolipoyl)lysine <=> Enzyme N6-(lipoyl)lysine. Enzyme N6-(dihydrolipoyl)lysine + NAD+ <=> Enzyme N6-(lipoyl)lysine + NADH + H+ (R07618, EC 1.8.1.4). Catalysed by dihydrolipoyl dehydrogenase: Bcep1808_1476, Bcep1808_2215, Bcep1808_5423.
Step 7: Succinyl-CoA <=> Succinate. ATP + Succinate + CoA <=> ADP + Orthophosphate + Succinyl-CoA (R00405, EC 6.2.1.5). Catalysed by succinyl-CoA synthetase alpha subunit: Bcep1808_2759; succinyl-CoA synthetase beta subunit: Bcep1808_2760. Alternatively: Succinyl-CoA + Acetate <=> Acetyl-CoA + Succinate (R10343, EC 2.8.3.18). Catalysed by succinyl-CoA:acetate CoA-transferase: Bcep1808_4692.
Step 8: Succinate <=> Fumarate. Quinone + Succinate <=> Hydroquinone + Fumarate (R02164, EC 1.3.5.1). Catalysed by succinate dehydrogenase flavoprotein subunit: Bcep1808_4412; succinate dehydrogenase iron-sulfur subunit: Bcep1808_4413, Bcep1808_5821; succinate dehydrogenase cytochrome b subunit: Bcep1808_4410; succinate dehydrogenase membrane anchor subunit: Bcep1808_4411.
Step 9: Fumarate <=> (S)-Malate. (S)-Malate <=> Fumarate + H2O (R01082, EC 4.2.1.2). Catalysed by fumarate hydratase, class I: Bcep1808_2280; fumarate hydratase, class II: Bcep1808_1010.
Step 10: (S)-Malate <=> Oxaloacetate. (S)-Malate + NAD+ <=> Oxaloacetate + NADH + H+ (R00342, EC 1.1.1.37). Catalysed by malate dehydrogenase: Bcep1808_4408, Bcep1808_3766.

Reaction sequence 2
Step 1: Pyruvate + Thiamin diphosphate => 2-(alpha-Hydroxyethyl)thiamine diphosphate. Pyruvate + Thiamin diphosphate <=> 2-(alpha-Hydroxyethyl)thiamine diphosphate + CO2 (R00014, EC 1.2.4.1). Catalysed by pyruvate dehydrogenase E1 component: Bcep1808_2217, Bcep1808_5425.
Step 2: 2-(alpha-Hydroxyethyl)thiamine diphosphate + Enzyme N6-(lipoyl)lysine <=> [Dihydrolipoyllysine-residue acetyltransferase] S-acetyldihydrolipoyllysine + Thiamin diphosphate (R03270, EC 1.2.4.1). Catalysed by pyruvate dehydrogenase E1 component: Bcep1808_2217, Bcep1808_5425.
Step 3: [Dihydrolipoyllysine-residue acetyltransferase] S-acetyldihydrolipoyllysine <=> Acetyl-CoA + Enzyme N6-(dihydrolipoyl)lysine. Acetyl-CoA + Enzyme N6-(dihydrolipoyl)lysine <=> CoA + [Dihydrolipoyllysine-residue acetyltransferase] S-acetyldihydrolipoyllysine (R02569, EC 2.3.1.12). Catalysed by pyruvate dehydrogenase E2 component (dihydrolipoyllysine-residue acetyltransferase): Bcep1808_5424, Bcep1808_2216, Bcep1808_1764.
- Alternative to steps 1-3: Pyruvate => Acetyl-CoA. Pyruvate + CoA + NAD+ <=> Acetyl-CoA + CO2 + NADH + H+ (R00209, EC 1.2.1.104). Catalysed by pyruvate dehydrogenase E1 component: Bcep1808_2217, Bcep1808_5425; dihydrolipoyl dehydrogenase: Bcep1808_1476, Bcep1808_2215, Bcep1808_5423; pyruvate dehydrogenase E2 component (dihydrolipoyllysine-residue acetyltransferase): Bcep1808_5424, Bcep1808_2216, Bcep1808_1764.
Step 4: Enzyme N6-(dihydrolipoyl)lysine <=> Enzyme N6-(lipoyl)lysine. Reaction R07618 (Bcep1808_1476, Bcep1808_2215, Bcep1808_5423), as in step 6 of reaction sequence 1.

Further reactions
- Oxaloacetate => Phosphoenolpyruvate. GTP + Oxaloacetate <=> GDP + Phosphoenolpyruvate + CO2 (R00431, EC 4.1.1.32). Catalysed by phosphoenolpyruvate carboxykinase (GTP): Bcep1808_4996.
- Oxaloacetate => Phosphoenolpyruvate. ITP + Oxaloacetate <=> IDP + Phosphoenolpyruvate + CO2 (R00726, EC 4.1.1.32). Catalysed by phosphoenolpyruvate carboxykinase (GTP): Bcep1808_4996.

This pathway is Citrate cycle (TCA cycle) - Burkholderia vietnamiensis G4.
KEGG pathway bvi00020
Class: Metabolism > Carbohydrate metabolism

Modules complete in this genome
- Citrate cycle, first carbon oxidation, oxaloacetate => 2-oxoglutarate (M00010)
- Citrate cycle, second carbon oxidation, 2-oxoglutarate => oxaloacetate (M00011)
- Gluconeogenesis, oxaloacetate => fructose-6P (M00003)
- Citrate cycle (TCA cycle, Krebs cycle) (M00009)
- Pyruvate oxidation, pyruvate => acetyl-CoA (M00307)
- Methylcitrate cycle (M00982)
